One subsystem of KBase model GCF_000011205.1, a genome-scale metabolic model of Sulfurisphaera tokodaii str. 7: 8 reactions and 5 genes.
The model file names no subsystems; reactions are grouped by the subsystem or pathway that their identifiers have in BiGG, VMH, KEGG or MetaCyc, so a group may be only a fragment of its pathway.

1. N-Acetyl-D-glucosamine-6-phosphate amidohydrolase, EC 3.5.1.25
   H2O + N-Acetyl-D-glucosamine 6-phosphate <=> Acetate + D-Glucosamine phosphate  (cytosol)
   Genes: nagA [STK_RS13960]
   KEGG R02059

2. D-Glucosamine 1-phosphate 1,6-phosphomutase, EC 5.4.2.10
   D-Glucosamine1-phosphate <=> D-Glucosamine phosphate  (cytosol)
   Genes: glmM [STK_RS01335]
   KEGG R02060

3. UDP-6-sulfo-6-deoxyglucose sulfohydrolase, EC 3.13.1.1
   UDP-glucose + Sulfite <=> H2O + UDP-6-sulfoquinovose  (cytosol)
   Genes: agl3 [STK_RS12970]
   KEGG R05775

4. Acetyl-CoA:D-glucosamine-1-phosphate N-acetyltransferase, EC 2.3.1.157
   Acetyl-CoA + D-Glucosamine1-phosphate => CoA + H+ + N-Acetyl-D-glucosamine1-phosphate  (cytosol)
   Genes: spn [STK_RS02590]
   KEGG R05332

5. UTP:N-acetyl-alpha-D-glucosamine-1-phosphate uridylyltransferase, EC 2.7.7.23
   UTP + N-Acetyl-D-glucosamine1-phosphate <=> PPi + UDP-N-acetylglucosamine  (cytosol)
   Genes: spn [STK_RS02590]
   KEGG R00416

6. UDP-N-acetyl-D-glucosamine 4-epimerase, EC 5.1.3.2, 5.1.3.7
   UDP-N-acetylglucosamine <=> UDP-N-acetyl-D-galactosamine  (cytosol)
   Genes: STK_RS01020
   KEGG R00418

7. Phosphoenolpyruvate:UDP-N-acetyl-D-glucosamine 1-carboxyvinyl-transferase, EC 2.5.1.7
   UDP-N-acetylglucosamine + Phosphoenolpyruvate => Phosphate + UDP-N-acetylglucosamine enolpyruvate  (cytosol)
   KEGG R00660

8. UDP-N-acetylmuramate:NADP+ oxidoreductase, EC 1.1.1.158, 1.3.1.98
   NADPH + H+ + UDP-N-acetylglucosamine enolpyruvate => NADP + UDP-MurNAc  (cytosol)
   KEGG R03192

Subsystem: Amino sugar and nucleotide sugar metabolism